Predicted complex ARFGAP1-SND1
Organism: Homo sapiens
Complex Portal accession: CPX-16354

Components:
SND1 (Staphylococcal nuclease domain-containing protein 1, UniProt Q7KZF4)
ARFGAP1 (ADP-ribosylation factor GTPase-activating protein 1, UniProt Q8N6T3)

hu.MAP: huMAP3_05105.1
Evidence: machine learning method evidence used in automatic assertion (ECO:0008004)